allantoin degradation to glyoxylate II

Organism: Linum usitatissimum
Source: FlaxCyc enzyme list, placed on PMN pathways by enzyme name (computationally predicted pathway/genome database)

Identifier: PWY-5692
Pathway class: Allantoin Degradation
Sub-pathways: allantoin degradation to ureidoglycolate II (ammonia producing)
Evidence in the reference record: experimental
References: PMID 10860551

Summary (from the reference record of this pathway):
As part of the allantoin degradation pathway, allantoate can be converted to S-ureidoglycolate in two routes. In one route (EC 3.5.3.4) the nitrogen is liberated as urea and in the other (EC 3.5.3.9) it is liberated as ammonia (the later route is performed in two steps, via the intermediate a (-)-ureidoglycine). In addition, there are two possible routes from S-ureidoglycolate to glyoxylate: In one route (EC 4.3.2.3) nitrogen is liberated as urea, and the other (EC 3.5.3.19) it is liberated as ammonia. There has been an ongoing debate which of these routes is used by the soy bean plant Glycine max. Early reports found that different cultivars were utilizing different routes [PMID 16664492, 16664133, 16665292, 16666035, 10944160]. Specifically, [PMID 16666035] reported that this plant is the first organism in which the whole pathway proceeds without production of urea, and this pathway is described here. It should be noted that a later study questioned this statement, suggesting that the previous investigations may have been misled by side effects of the enzyme inhibitor used. That study proposed that both cultivars are utilizing the same degradation pathway, in which the route from allantoate to S-ureidoglycolate involves the production of ammonia, while the conversion of S-ureidoglycolate to glyoxylate was carried out by EC 4.3.2.3, resulting in production of urea [PMID 15020640] (see allantoin degradation to glyoxylate III).

Reactions in order:
[allantoin degradation to ureidoglycolate II (ammonia producing)]
1. (S)-(+)-allantoin [out] + H+ [out] => (S)-(+)-allantoin [in] + H+ [in] (TRANS-RXN0-444; location: inner membrane (sensu Gram-negative Bacteria))
   no enzyme is linked to this step in the database
2. (S)-(+)-allantoin + H2O => H+ + allantoate (EC 3.5.2.5; ALLANTOINASE-RXN)
   enzyme: allantoinase, encoded by LUS10025648.G, LUS10018186.G
3. 2 H+ + allantoate + H2O => (S)-ureidoglycine + ammonium + CO2 (EC 3.5.3.9; ALLANTOATE-DEIMINASE-RXN)
   enzyme: allantoate amidohydrolase, encoded by LUS10038372.G, LUS10036233.G
4. (S)-ureidoglycine + H2O => (S)-ureidoglycolate + ammonium (EC 3.5.3.26; URUR-RXN)
   enzyme: (S)-ureidoglycine aminohydrolase, encoded by LUS10040144.G
5. 2 H+ + H2O + (S)-ureidoglycolate => 2 ammonium + CO2 + glyoxylate (EC 3.5.1.116; UREIDOGLYCOLATE-HYDROLASE-RXN)
   enzyme: ureidoglycolate amidohydrolase, encoded by LUS10022211.G, LUS10021221.G

Genes (7): LUS10025648.G, LUS10018186.G, LUS10038372.G, LUS10036233.G, LUS10040144.G, LUS10022211.G, LUS10021221.G
